Molybdopterin biosynthesis in Noviherbaspirillum humi

Class: Cofactor biosynthesis. Proteins placed by automatic annotation (unreviewed entries).

Member: molybdopterin synthase (EC 2.8.1.12). Genes: SAMN06265795_10235 (A0A239D728)
  2 [molybdopterin-synthase sulfur-carrier protein]-C-terminal-Gly-aminoethanethioate + cyclic pyranopterin phosphate + H2O = molybdopterin + 2 [molybdopterin-synthase sulfur-carrier protein]-C-terminal Gly-Gly + 2 H(+) [RHEA:26333]
Member: molybdopterin adenylyltransferase (EC 2.7.7.75). Genes: SAMN06265795_105171 (A0A239GS94)
  molybdopterin + ATP + H(+) = adenylyl-molybdopterin + diphosphate [RHEA:31331]
Member: molybdopterin molybdotransferase (EC 2.10.1.1). Genes: SAMN06265795_10237 (A0A239D736), SAMN06265795_10620 (A0A239H069)
  adenylyl-molybdopterin + molybdate = Mo-molybdopterin + AMP + H(+) [RHEA:35047]
Member: GTP 3',8-cyclase (EC 4.1.99.22). Genes: moaA (SAMN06265795_10131, A0A239BQF3)
  GTP + AH2 + S-adenosyl-L-methionine = (8S)-3',8-cyclo-7,8-dihydroguanosine 5'-triphosphate + 5'-deoxyadenosine + L-methionine + A + H(+) [RHEA:49576]
Member: cyclic pyranopterin monophosphate synthase (EC 4.6.1.17). Genes: moaC (SAMN06265795_102486, A0A239E1V5)
  (8S)-3',8-cyclo-7,8-dihydroguanosine 5'-triphosphate = cyclic pyranopterin phosphate + diphosphate [RHEA:49580]
